K4BF68
Organism: Solanum lycopersicum

Ligands in cell-cell communication lists:
Solyc01g059965.1: listed by PlantPhoneDB; from orthologs